EMBL GEMs Actinotalea ferrariae CF5 4: Pyruvate metabolism
Organism: Actinotalea ferrariae CF5 4
12 reactions and 14 genes.
The model file names no subsystems; reactions are grouped by the subsystem or pathway that their identifiers have in BiGG, VMH, KEGG or MetaCyc, so a group may be only a fragment of its pathway.

1. Acetate kinase (ACKr), EC 2.7.2.15
   Acetate + ATP <=> Acetyl phosphate + ADP  (cytosol)
   Genes: WP_034222547.1

2. Phosphotransacetylase (PTAr), EC 2.3.1.8
   Acetyl-CoA + Phosphate <=> Acetyl phosphate + CoA  (cytosol)
   Genes: WP_034222545.1

3. Acetyl-CoA synthetase (ACS), EC 6.2.1.1
   Acetate + ATP + CoA => Acetyl-CoA + AMP + Diphosphate  (cytosol)
   Genes: WP_034223106.1

4. Acetaldehyde dehydrogenase (acetylating) (ACALD), EC 1.2.1.10
   Acetaldehyde + CoA + NAD+ <=> Acetyl-CoA + H+ + NADH  (cytosol)
   Genes: WP_052022550.1

5. Aldose reductase (acetol) (ALR3)
   Acetol + H+ + NADPH => (S)-Propane-1,2-diol + NADP+  (cytosol)

6. D-Lactaldehyde NAD+ oxidoreductase (glutathione-formylating) (LALDO)
   Reduced glutathione + D-Lactaldehyde + NAD+ <=> H+ + (R)-S-Lactoylglutathione + NADH  (cytosol)
   Genes: WP_034227272.1

7. Oxaloacetate decarboxylase (OAADC), EC 4.1.1.3
   H+ + Oxaloacetate => CO2 + Pyruvate  (cytosol)
   Genes: WP_034224506.1

8. Pyruvate formate lyase (PFL), EC 2.3.1.54
   CoA + Pyruvate => Acetyl-CoA + Formate  (cytosol)
   Genes: WP_034226634.1 or (WP_034226632.1 and WP_034226634.1)

9. Pyruvate flavodoxin oxidoreductase (PFOR), EC 1.2.7.-, 1.2.7.1
   CoA + H+ + Pyruvate + Flavodoxin (oxidized) - obsolete => Acetyl-CoA + CO2 + Flavodoxin (reduced) - obsolete  (cytosol)
   Genes: WP_081802220.1 and WP_081802548.1

10. Pyruvate decarboxylase (PYRDC), EC 4.1.1.1
   H+ + Pyruvate => Acetaldehyde + CO2  (cytosol)
   Genes: WP_034227273.1

11. Alcohol dehydrogenase  reverse rxn  acetaldehyde   ethanol (ALCD2ir), EC 1.1.1.71
   Acetaldehyde + H+ + NADH => Ethanol + NAD+  (cytosol)
   Genes: WP_034221087.1 or WP_034227273.1

12. Alcohol dehydrogenase (ethanol) (ALCD2x), EC 1.1.1.71
   Ethanol + NAD+ <=> Acetaldehyde + H+ + NADH  (cytosol)
   Genes: WP_034221087.1 or WP_034224706.1 or WP_034224757.1 or WP_034227273.1

Genes: WP_052022550.1, WP_034222547.1, WP_034223106.1, WP_034221087.1, WP_034227273.1, WP_034224706.1, WP_034224757.1, WP_034227272.1, WP_034224506.1, WP_034226634.1, WP_034226632.1, WP_081802220.1, WP_081802548.1, WP_034222545.1